Isoprenoid biosynthesis in Aestuariibaculum lutulentum L182

Genome GCF_032926325.1 (Bacteroidota); 6 of 18 orthologous groups present.

- GpsA, Glycerol-3-phosphate dehydrogenase (COG0240; EC 1.1.1.94): R1X58_RS06950 (WP_240572628.1, 333 aa)
  (1) sn-glycerol 3-phosphate + NAD(+) = dihydroxyacetone phosphate + NADH + H(+). (2) sn-glycerol 3-phosphate + NADP(+) = dihydroxyacetone phosphate + NADPH + H(+)
- HMG1, Hydroxymethylglutaryl-CoA reductase (COG1257; EC 1.1.1.34): R1X58_RS09380 (WP_240574655.1, 441 aa)
  (R)-mevalonate + 2 NADP(+) + CoA = (3S)-3-hydroxy-3-methylglutaryl-CoA + 2 NADPH + 2 H(+)
- ERG12, Mevalonate kinase (COG1577; EC 2.7.1.36): R1X58_RS03390 (WP_240571945.1, 309 aa), R1X58_RS09375 (WP_240574654.1, 301 aa)
  (R)-mevalonate + ATP = (R)-5-phosphomevalonate + ADP + H(+)
- MVD1, Mevalonate pyrophosphate decarboxylase (COG3407; EC 4.1.1.33): R1X58_RS03395 (WP_240571946.1, 361 aa)
  (R)-5-diphosphomevalonate + ATP = isopentenyl diphosphate + ADP + CO2 + phosphate
- Idi, Isopentenyldiphosphate isomerase (COG1443; EC 5.3.3.2): R1X58_RS01755 (WP_240571621.1, 174 aa), R1X58_RS14870 (WP_240573154.1, 187 aa)
  isopentenyl diphosphate = dimethylallyl diphosphate
- IspA, Geranylgeranyl pyrophosphate synthase (COG0142; EC 2.5.1.10): R1X58_RS07370 (WP_240575182.1, 324 aa), R1X58_RS08490 (WP_240573610.1, 325 aa)
  isopentenyl diphosphate + (2E)-geranyl diphosphate = (2E,6E)-farnesyl diphosphate + diphosphate
Not found in this genome: GlpA (COG0578), DAK1 (COG2376), GldA (COG0371), PksG (COG3425), ERG8 (COG3890), LldD (COG1304), Dxr (COG0743), IspD (COG1211), IspE (COG1947), IspF (COG0245), IspG (COG0821), IspH (COG0761)
